MapMan bin: Protein biosynthesis > ribosome biogenesis > rRNA biosynthesis > RNA endonuclease (FCF1)
Species: Cenchrus purpureus
Database: MapMan bin assignment (PLAZA 5.0)
Identifier: 17.1.1.7
Parent bin: Protein biosynthesis > ribosome biogenesis > rRNA biosynthesis

Genes assigned to this bin (2):
- GWHGAORA007722
- GWHGAORA048063
